Pathway: C5-Branched dibasic acid metabolism - Bifidobacterium longum subsp. longum KACC 91563
KEGG pathway blk00660
Organism: Bifidobacterium longum subsp. longum KACC 91563 (Prokaryotes > Bacteria > Actinomycetota > Bifidobacterium)
Projected from a reference pathway through KEGG orthologs, so not all of it need apply to this organism.
Class: Metabolism > Carbohydrate metabolism

Isoleucine biosynthesis, pyruvate => 2-oxobutanoate (module M00535, partly present):
(1) Pyruvate => (R)-2-Methylmalate. Reaction R07399. No gene is listed for this step.
(2) (R)-2-Methylmalate <=> 2-Methylmaleate. (R)-2-Methylmalate <=> 2-Methylmaleate + H2O (R03896, EC 4.2.1.35). Catalysed by 3-isopropylmalate/(R)-2-methylmalate dehydratase large subunit: BLNIAS_00138; 3-isopropylmalate/(R)-2-methylmalate dehydratase small subunit: BLNIAS_00140.
(3) 2-Methylmaleate <=> D-erythro-3-Methylmalate. 2-Methylmaleate + H2O <=> D-erythro-3-Methylmalate (R03898, EC 4.2.1.35). Catalysed by 3-isopropylmalate/(R)-2-methylmalate dehydratase large subunit: BLNIAS_00138; 3-isopropylmalate/(R)-2-methylmalate dehydratase small subunit: BLNIAS_00140.
(4) D-erythro-3-Methylmalate <=> 2-Oxobutanoate. 2-Oxobutanoate + CO2 + NADH + H+ <=> D-erythro-3-Methylmalate + NAD+ (R00994, EC 1.1.1.85). Catalysed by 3-isopropylmalate dehydrogenase: BLNIAS_02213.

Further reactions:
  Pyruvate => (S)-2-Acetolactate. (S)-2-Acetolactate + CO2 <=> 2 Pyruvate (R00226, EC 2.2.1.6). Catalysed by acetolactate synthase I/II/III large subunit: BLNIAS_02343; acetolactate synthase I/III small subunit: BLNIAS_02345.
  Itaconate <=> Itaconyl-CoA. ATP + Itaconate + CoA <=> ADP + Orthophosphate + Itaconyl-CoA (R02404, EC 6.2.1.5). Catalysed by succinyl-CoA synthetase alpha subunit: BLNIAS_01388; succinyl-CoA synthetase beta subunit: BLNIAS_01386.

Compounds on the reference map, across all species:
Pyruvate; Acetyl-CoA; L-Glutamate; 2-Oxoglutarate; Acetate; Glyoxylate; Propanoyl-CoA; 2-Oxobutanoate; cis-Aconitate; Itaconate; Itaconyl-CoA; 4-Methylene-L-glutamate; (R)-Acetoin; (3S)-Citramalyl-CoA; 4-Methylene-L-glutamine; Mesaconate; 2-Methylmaleate; trans-Aconitate; (R)-2-Methylmalate; (S)-2-Methylmalate; 2-Hydroxyglutarate; Propanoyl phosphate; L-threo-3-Methylaspartate; (S)-2-Acetolactate; L-erythro-3-Methylmalyl-CoA; 2-Methylfumaryl-CoA; L-threo-3-Methylmalate; Methyloxaloacetate; D-threo-3-Methylmalate; D-erythro-3-Methylmalate; Parapyruvate; 4-Hydroxy-4-methylglutamate; 4-Methylene-2-oxoglutarate; 4-Methyl-L-glutamate; 2-Hydroxyparaconate

Related pathways:
  Glycolysis / Gluconeogenesis; Citrate cycle (TCA cycle); Alanine, aspartate and glutamate metabolism; Valine, leucine and isoleucine biosynthesis; Pyruvate metabolism; Propanoate metabolism; Nicotinate and nicotinamide metabolism
